Target: Oxt
Organism: Rattus norvegicus (translated from human by orthology)
Evidence: text mining, prediction, high-throughput screens or automatic expansion of pathway diagrams; not curated as such by hand
Identifier: P01179
Protein name: Oxytocin-neurophysin 1

Text-mined or predicted regulation:
A0A8I6APA0 induces transcription of Oxt [ExTRI; PMID 22434086]
A6IIG2 induces transcription of Oxt [ExTRI, RegNetwork, TRED, DoRothEA confidence D; PMID 8713948]
A6IPW7 induces transcription of Oxt [ExTRI; PMID 9607816]
A6K6T3 induces transcription of Oxt [GEREDB; PMID 20220015]
Cebpb (CCAAT/enhancer-binding protein beta) induces transcription of Oxt [ExTRI; PMID 11250916]
F1M7A3 induces transcription of Oxt [ExTRI; PMID 8713948]
Nr2f6 represses transcription of Oxt [ExTRI, GEREDB; PMID 9343308]
Pou3f1 induces transcription of Oxt [ExTRI, RegNetwork, TRED, DoRothEA confidence D; PMID 8713948]
Transcription factors without a cited paper, each regulates transcription of Oxt: A0A8I5ZMQ8, Hnf4a, Tal1 [PAZAR, DoRothEA confidence D]; A6KCI3, Jun [RegNetwork, TRED, DoRothEA confidence D]